Organism: Adhaeretor mobilis. Proteins placed by automatic annotation (unreviewed entries).

Member: glucuronate isomerase (EC 5.3.1.12). Genes: uxaC (HG15A2_30640, A0A517MXX9)
  D-glucuronate = D-fructuronate [RHEA:13049]
  aldehydo-D-galacturonate = keto-D-tagaturonate [RHEA:27702]

Pathway: pentose and glucuronate interconversion (carbohydrate metabolism) in Adhaeretor mobilis.
